EMBL GEMs Lacimicrobium alkaliphilum YelD216: Inorganic Ion Transport and Metabolism
Organism: Lacimicrobium alkaliphilum YelD216
38 reactions and 28 genes.
The model file names no subsystems; reactions are grouped by the subsystem or pathway that their identifiers have in BiGG, VMH, KEGG or MetaCyc, so a group may be only a fragment of its pathway.

reaction | equation | compartment | EC | gene rule | PMID
Arsenate reductase | Arsenate + 2 Reduced glutathione -> Arsenite + Oxidized glutathione + H2O | cytosol | 1.20.4.1 | WP_062479606.1 | -
Calcium / sodium antiporter (1:1) | Calcium [cytosol] + Sodium [periplasm] <-> Sodium [cytosol] + Calcium [periplasm] | several | - | WP_062476375.1 or WP_062481400.1 or WP_062484270.1 | -
Chloride transport out via proton antiport (2:1) (periplasm) | H+ [cytosol] + 2 Chloride [periplasm] -> 2 Chloride [cytosol] + H+ [periplasm] | several | - | WP_062476214.1 | -
Copper transport in via permease (no H+) | Cu2+ [periplasm] -> Cu2+ [cytosol] | several | - | - | -
FMNH2-dependent monooxygenase (methanesulfonate) | Reduced FMN + Methanesulfonate + O2 -> Formaldehyde + FMN + H+ + H2O + Sulfite | cytosol | 1.14.14.5 | - | -
Fe-enterobactin transport via ABC system (periplasm) | ATP [cytosol] + H2O [cytosol] + Fe-enterobactin [periplasm] -> ADP [cytosol] + Fe-enterobactin [cytosol] + H+ [cytosol] + Phosphate [cytosol] | several | 3.6.3.34 | - | -
Fe-enterobactin reduction (Fe(III)-unloading) | 2 Fe-enterobactin + Reduced riboflavin -> 2 Enterochelin + 2 Fe2+ + 2 H+ + Riboflavin | cytosol | - | - | -
Iron (Fe+2) transport out via proton antiport (periplasm) | Fe2+ [cytosol] + H+ [periplasm] -> H+ [cytosol] + Fe2+ [periplasm] | several | - | WP_062484383.1 | -
Iron (II) transport via ABC system (periplasm) | ATP [cytosol] + H2O [cytosol] + Fe2+ [periplasm] -> ADP [cytosol] + Fe2+ [cytosol] + H+ [cytosol] + Phosphate [cytosol] | several | - | WP_062483403.1 | -
Iron (II) transport in via proton symport (periplasm) | Fe2+ [periplasm] + H+ [periplasm] -> Fe2+ [cytosol] + H+ [cytosol] | several | - | WP_062481267.1 | -
Enterochelin transport (secretion periplasm) | Enterochelin [periplasm] + H+ [periplasm] -> H+ [cytosol] + Enterochelin [extracellular space] | several | - | WP_062476755.1 | -
Magnesium (+2) transport in via diffusion | Magnesium [periplasm] -> Magnesium [cytosol] | several | - | WP_062482016.1 | -
Magnesium (Mg+2) ABC transporter (ubtake, periplasm) | ATP [cytosol] + H2O [cytosol] + Magnesium [periplasm] -> ADP [cytosol] + H+ [cytosol] + Magnesium [cytosol] + Phosphate [cytosol] | several | 3.6.3.2 | WP_062476342.1 | -
Manganese (Mn+2) transport out via proton antiport (periplasm) | Mn2+ [cytosol] + H+ [periplasm] -> H+ [cytosol] + Mn2+ [periplasm] | several | - | WP_062484383.1 | -
Molybdate transport via ABC system (periplasm) | ATP [cytosol] + H2O [cytosol] + Molybdate [periplasm] -> ADP [cytosol] + H+ [cytosol] + Molybdate [cytosol] + Phosphate [cytosol] | several | 3.6.3.29 | WP_062478177.1 and WP_082633181.1 | -
Sodium transport out via proton antiport (cytoplasm to periplasm) | Sodium [cytosol] + H+ [periplasm] -> H+ [cytosol] + Sodium [periplasm] | several | - | WP_062478631.1 or WP_062483175.1 | -
Ammonia reversible transport (periplasm) | Ammonium [periplasm] <-> Ammonium [cytosol] | several | - | none (spontaneous) | -
NO transport (diffusion) | Nitric oxide [periplasm] <-> Nitric oxide [cytosol] | several | - | none (spontaneous) | -
Phosphate transport via ABC system (uptake, periplasm) | ATP [cytosol] + H2O [cytosol] + Phosphate [periplasm] -> ADP [cytosol] + H+ [cytosol] + 2 Phosphate [cytosol] | several | 3.6.3.27 | WP_062481626.1 and WP_062481629.1 and WP_062481631.1 and WP_062481912.1 | -
Salmochelin s2 Fe III import | H+ [periplasm] + Salmochelin-S2-Fe-III [extracellular space] -> H+ [cytosol] + Salmochelin-S2-Fe-III [periplasm] | several | - | WP_062475627.1 or WP_062475796.1 | -
Salmochelin s2 Fe III transport via ABC system periplasm | ATP [cytosol] + H2O [cytosol] + Salmochelin-S2-Fe-III [periplasm] -> ADP [cytosol] + H+ [cytosol] + Phosphate [cytosol] + Salmochelin-S2-Fe-III [cytosol] | several | - | - | -
Salmochelin s2 Fe III reduction and offloading | Reduced riboflavin + 2 Salmochelin-S2-Fe-III -> 2 Fe2+ + 2 H+ + Riboflavin + 2 Salmochelin-S2 | cytosol | - | - | -
Salmochelin s2 hydrolase | H2O + Salmochelin-S2 -> Salmochelin-S1 + Salmochelin-SX | cytosol | - | - | -
Salmochelin s1 hydrolase | H2O + Salmochelin-S1 -> 2,3-dihydroxybenzoylserine + Salmochelin-SX | cytosol | - | - | -
Salmochelin s4 fe3 hydrolase | H2O + Salmochelin-S4-Fe-III -> Salmochelin-S2-Fe-III | periplasm | - | - | -
Sulfate transport in via proton symport (periplasm to cytoplasm) | H+ [periplasm] + Sulfate [periplasm] -> H+ [cytosol] + Sulfate [cytosol] | several | - | - | -
Thiosulfate transport via ABC system (periplasm) | ATP [cytosol] + H2O [cytosol] + Thiosulfate [periplasm] -> ADP [cytosol] + H+ [cytosol] + Phosphate [cytosol] + Thiosulfate [cytosol] | several | 3.6.3.25 | - | -
Zinc (Zn+2) transport out via proton antiport (periplasm) | Zinc [cytosol] + H+ [periplasm] -> H+ [cytosol] + Zinc [periplasm] | several | - | WP_062484383.1 | -
Cadmium (Cd+2) transport out via proton antiport (periplasm) | Cadmium [cytosol] + H+ [periplasm] -> H+ [cytosol] + Cadmium [periplasm] | several | - | WP_062484383.1 | -
Cadmium (+2) transport in via permease (no H+) | Cadmium [periplasm] -> Cadmium [cytosol] | several | - | - | -
Cobalt (Co+2) transport out via proton antiport (periplasm) | Co2+ [cytosol] + H+ [periplasm] -> H+ [cytosol] + Co2+ [periplasm] | several | - | WP_062484383.1 | -
Cobalt transport in via permease (no H+) | Co2+ [periplasm] -> Co2+ [cytosol] | several | - | WP_062482016.1 | -
Potassium transport in via proton symport (periplasm) | H+ [periplasm] + Potassium [periplasm] -> H+ [cytosol] + Potassium [cytosol] | several | - | WP_062483594.1 or (WP_062477686.1 and WP_062483594.1) or (WP_062483594.1 and WP_062483598.1) or (WP_062477686.1 and WP_062483594.1 and WP_062483598.1) | -
Potassium transport out via proton antiport (periplasm) | Potassium [cytosol] + H+ [periplasm] -> H+ [cytosol] + Potassium [periplasm] | several | - | WP_062477121.1 or WP_062479732.1 or WP_062483175.1 | -
Nickle (Ni+2) transport out via proton antiport (periplasm) | Nickel [cytosol] + H+ [periplasm] -> H+ [cytosol] + Nickel [periplasm] | several | - | WP_062484383.1 | -
Nickel (+2) transport in via permease (no H+) | Nickel [periplasm] -> Nickel [cytosol] | several | - | WP_062482016.1 | -
Nitrite transport in via proton symport, reversible (periplasm) | H+ [periplasm] + Nitrite [periplasm] <-> H+ [cytosol] + Nitrite [cytosol] | several | - | WP_062478319.1 | -
Nitrate transport in via nitrite antiport (periplasm) | Nitrite [cytosol] + Nitrate [periplasm] -> Nitrate [cytosol] + Nitrite [periplasm] | several | - | WP_062478288.1 or WP_062478319.1 | -